Lipid metabolism > fatty acid biosynthesis > acetyl-CoA carboxylation > polymeric acetyl-CoA carboxylase complex > BC-BCCP-BADC subcomplex > biotin carboxylase subunit (BC)
Carica papaya, MapMan bin assignment (PLAZA 5.0)

Identifier: 5.1.3.2.3.1
Parent bin: Lipid metabolism > fatty acid biosynthesis > acetyl-CoA carboxylation > polymeric acetyl-CoA carboxylase complex > BC-BCCP-BADC subcomplex

Genes assigned to this bin (1):
- Cpa.g.sc115.27
